Nucleotide metabolism > pyrimidines > salvage pathway
Oryza sativa Kitaake, MapMan bin assignment (PLAZA 5.0)

Identifier: 6.2.2
Parent bin: Nucleotide metabolism > pyrimidines
Child terms with annotated genes: Nucleotide metabolism > pyrimidines > salvage pathway > uridine/cytidine kinase (UCK) (4); Nucleotide metabolism > pyrimidines > salvage pathway > uracil phosphoribosyltransferase (UPP) (1)

Nucleotide metabolism > pyrimidines > salvage pathway > uridine/cytidine kinase (UCK) (4):
OsKitaake02g120800, OsKitaake08g224200, OsKitaake09g156800, OsKitaake11g097900

Nucleotide metabolism > pyrimidines > salvage pathway > uracil phosphoribosyltransferase (UPP) (1):
- OsKitaake05g184200
